# Oxidative phosphorylation - Paraclostridium bifermentans
KEGG pathway pbif00190
Organism: Paraclostridium bifermentans (Prokaryotes > Bacteria > Clostridia > Paraclostridium)
Derived from the reference map by orthology, which does not show that the pathway is active here.
Only part of this genome's gene assignments is listed here.
Class: Metabolism > Energy metabolism

## Reactions
  Ubiquinone + NADH + H+ => Ubiquinol + NAD+. Ubiquinone + NADH + H+ + 4 H+ <=> Ubiquinol + NAD+ + 4 H+ (R11945, EC 7.1.1.2). Catalysed by NADH-quinone oxidoreductase subunit E: KXZ80_01385; NADH-quinone oxidoreductase subunit F: KXZ80_01380; NADH-quinone oxidoreductase subunit G: KXZ80_01375, KXZ80_16755.

## Other genes on the map
  atpB (KXZ80_01190): F-type H+-transporting ATPase subunit a [K02108]
  atpF (KXZ80_01200): F-type H+-transporting ATPase subunit b [K02109]
  atpE (KXZ80_01195): F-type H+-transporting ATPase subunit c [K02110]
  atpA (KXZ80_01210): F0F1 ATP synthase subunit alpha [K02111; EC 7.1.2.2, 7.2.2.1]
  atpD (KXZ80_01220): F0F1 ATP synthase subunit beta [K02112; EC 7.1.2.2, 7.2.2.1]
  atpC (KXZ80_01225): F-type H+-transporting ATPase subunit epsilon [K02114]
  atpG (KXZ80_01215): F-type H+-transporting ATPase subunit gamma [K02115]
  KXZ80_14280: manganese-dependent inorganic pyrophosphatase [K15986; EC 3.6.1.1]

## Modules complete in this genome
  F-type ATPase, prokaryotes and chloroplasts (M00157)
